MapMan bin: Cellular respiration > oxidative phosphorylation > cytochrome c oxidase complex > plant-specific components > component Cox-X2
Species: Marchantia polymorpha
Database: MapMan bin assignment (MapMan store resource 538)
Identifier: 2.4.5.2.2
Parent bin: Cellular respiration > oxidative phosphorylation > cytochrome c oxidase complex > plant-specific components

Genes assigned to this bin (2):
- mapoly0080s0010
- mapoly0160s0022
